A KEGG organism pathway
Organism: Thermoanaerobacter mathranii (Prokaryotes > Bacteria > Clostridia > Thermoanaerobacter)
The steps and any description are KEGG's general ones. This genome's genes are matched to them by orthology.

Reaction sequence 1:
Step 1: 5-Phospho-alpha-D-ribose 1-diphosphate <=> 1-(5-Phospho-D-ribosyl)-ATP. 1-(5-Phospho-D-ribosyl)-ATP + Diphosphate <=> ATP + 5-Phospho-alpha-D-ribose 1-diphosphate (R01071, EC 2.4.2.17). Catalysed by ATP phosphoribosyltransferase: Tmath_1799; ATP phosphoribosyltransferase regulatory subunit: Tmath_1800.
Step 2: 1-(5-Phospho-D-ribosyl)-ATP => Phosphoribosyl-AMP. 1-(5-Phospho-D-ribosyl)-ATP + H2O <=> Phosphoribosyl-AMP + Diphosphate (R04035, EC 3.6.1.31). Catalysed by phosphoribosyl-AMP cyclohydrolase / phosphoribosyl-ATP pyrophosphohydrolase: Tmath_1792.
Step 3: Phosphoribosyl-AMP => 5-(5-Phospho-D-ribosylaminoformimino)-1-(5-phosphoribosyl)-imidazole-4-carboxamide. Phosphoribosyl-AMP + H2O <=> 5-(5-Phospho-D-ribosylaminoformimino)-1-(5-phosphoribosyl)-imidazole-4-carboxamide (R04037, EC 3.5.4.19). Catalysed by phosphoribosyl-AMP cyclohydrolase / phosphoribosyl-ATP pyrophosphohydrolase: Tmath_1792.
Step 4: 5-(5-Phospho-D-ribosylaminoformimino)-1-(5-phosphoribosyl)-imidazole-4-carboxamide <=> N-(5'-Phospho-D-1'-ribulosylformimino)-5-amino-1-(5''-phospho-D-ribosyl)-4-imidazolecarboxamide (R04640, EC 5.3.1.16). Catalysed by phosphoribosylformimino-5-aminoimidazole carboxamide ribotide isomerase: Tmath_1794.
Step 5: N-(5'-Phospho-D-1'-ribulosylformimino)-5-amino-1-(5''-phospho-D-ribosyl)-4-imidazolecarboxamide => D-erythro-1-(Imidazol-4-yl)glycerol 3-phosphate. N-(5'-Phospho-D-1'-ribulosylformimino)-5-amino-1-(5''-phospho-D-ribosyl)-4-imidazolecarboxamide + L-Glutamine <=> D-erythro-1-(Imidazol-4-yl)glycerol 3-phosphate + 1-(5'-Phosphoribosyl)-5-amino-4-imidazolecarboxamide + L-Glutamate (R04558, EC 4.3.2.10). Catalysed by imidazole glycerol-phosphate synthase subunit HisF: Tmath_1793; imidazole glycerol-phosphate synthase subunit HisH: Tmath_1795.
Step 6: D-erythro-1-(Imidazol-4-yl)glycerol 3-phosphate => 3-(Imidazol-4-yl)-2-oxopropyl phosphate. D-erythro-1-(Imidazol-4-yl)glycerol 3-phosphate <=> 3-(Imidazol-4-yl)-2-oxopropyl phosphate + H2O (R03457, EC 4.2.1.19). Catalysed by imidazoleglycerol-phosphate dehydratase: Tmath_1796.
Step 7: 3-(Imidazol-4-yl)-2-oxopropyl phosphate <=> L-Histidinol phosphate. L-Histidinol phosphate + 2-Oxoglutarate <=> 3-(Imidazol-4-yl)-2-oxopropyl phosphate + L-Glutamate (R03243, EC 2.6.1.9). Catalysed by histidinol-phosphate aminotransferase: Tmath_1797.
Step 8: L-Histidinol phosphate => L-Histidinol. L-Histidinol phosphate + H2O <=> L-Histidinol + Orthophosphate (R03013, EC 3.1.3.15). Catalysed by histidinol-phosphatase (PHP family): Tmath_2169.
Step 9: L-Histidinol => L-Histidinal. L-Histidinol + NAD+ <=> L-Histidinal + NADH + H+ (R03012, EC 1.1.1.23). Catalysed by histidinol dehydrogenase: Tmath_1798.
Step 10: L-Histidinal => L-Histidine. L-Histidinal + H2O + NAD+ <=> L-Histidine + NADH + H+ (R01163, EC 1.1.1.23). Catalysed by histidinol dehydrogenase: Tmath_1798.

Further reactions:
- N-Formimino-L-glutamate <=> L-Glutamate. 5-Formiminotetrahydrofolate + L-Glutamate <=> Tetrahydrofolate + N-Formimino-L-glutamate (R02287, EC 2.1.2.5). Catalysed by glutamate formiminotransferase / 5-formyltetrahydrofolate cyclo-ligase: Tmath_0502.

This pathway is Histidine metabolism - Thermoanaerobacter mathranii.
KEGG pathway tmt00340
Class: Metabolism > Amino acid metabolism

Modules complete in this genome:
- Histidine biosynthesis, PRPP => histidine (M00026)
